# Carbon fixation pathways in prokaryotes - Bacillus paramycoides JYZ-SD5
KEGG pathway bpay00720
Organism: Bacillus paramycoides JYZ-SD5 (Prokaryotes > Bacteria > Bacilli > Caryophanales)
The steps and any description are KEGG's general ones. This genome's genes are matched to them by orthology.
Only part of this genome's gene assignments is listed here.
Class: Metabolism > Energy metabolism

Carbon fixation is an important pathway for autotrophs living in various environments. Plants and cyanobacteria fix CO2 as organic compounds using solar energy mainly by the reductive pentose phosphate cycle (also called Calvin cycle, Calvin-Benson cycle, or Calvin-Benson-Bassham cycle). There are, at least, five additional carbon fixation pathways known to exist in autotrophic bacteria and archaea, which differ in reducing compounds, energy source, and oxygen sensitivity of enzymes. (i) The reductive citric acid cycle (Arnon-Buchanan cycle) is found in microaerophiles and anaerobes, such as green sulfur bacteria. In one complete turn of this cycle, four molecules of CO2 are fixed by the enzymes that are sensitive to oxygen, resulting in the production of one molecule of oxaloacetate, which is itself an intermediate of the cycle. (ii) The reductive acetyl-CoA pathway (Wood-Ljungdahl pathway) is found in strictly anaerobic bacteria and archaea (Proteobacteria, Planctomycetes, Spirochaetes, and Euryarchaeota), some of which are methane-forming. A bifunctional enzyme, carbon monoxide dehydrogenase/acetyl-CoA synthase, catalyzes the reactions from CO2 to CO and from CO2 to a methyl group, and then to generate acetyl-CoA. (iii) The 3-hydroxypropionate bicycle is found in some green non-sulphur bacteria of the family Chloroflexaceae. In one complete turn of this bicycle, three molecules of bicarbonate are converted into one molecule of pyruvate. In addition, this bicycle provides the secondary benefit of useful intermediates for biosynthesis: acetyl-CoA, glyoxylate, and succinyl-CoA. (iv) The hydroxypropionate-hydroxybutyrate cycle is found in aerobic Crenarchaeota, Acidianus, Metallosphaera, and Sulfolobales. Some of the intermediates and the carboxylation reactions are the same as in the 3-hydroxypropionate bicycle. One complete turn of this cycle generates two molecules of acetyl-CoA, one of which is reutilized in the the cycle and the other is removed for cell material biosynthesis. (v) The dicarboxylate-hydroxybutyrate cycle was named after its intermediates: succinate (a kind of dicarboxylate) and hydroxybutyrate. This cycle has been found only in Ignicoccus hospitals, a strictly anaerobic hyperthermophilic archaea. Recent genome study suggests that this cycle may exist in Desulfurococcales (to which Ignicoccus belongs) and Thermoproteales (a taxon close to the origin of archaea). The first half of the cycle, from acetyl-CoA to succinate-CoA, corresponds to the reductive citric acid cycle and the latter half of the cycle, from succinate-CoA to two molecules of acetyl-CoA, corresponds to the hydroxypropionate-hydroxybutyrate cycle.

Phosphate acetyltransferase-acetate kinase pathway, acetyl-CoA => acetate (module M00579, complete in this genome)
1. Acetyl-CoA <=> Acetyl phosphate. Acetyl-CoA + Orthophosphate <=> CoA + Acetyl phosphate (R00230, EC 2.3.1.8). Catalysed by phosphate acetyltransferase: pta (AAG068_26880).
2. Acetyl phosphate <=> Acetate. ATP + Acetate <=> ADP + Acetyl phosphate (R00315, EC 2.7.2.1). Catalysed by acetate kinase: ackA (AAG068_23220).

Further reactions
  Acetyl-CoA => Malonyl-CoA. ATP + Acetyl-CoA + HCO3- <=> ADP + Orthophosphate + Malonyl-CoA (R00742, EC 6.4.1.2). Catalysed by acetyl-CoA carboxylase carboxyl transferase subunit beta: accD (AAG068_23030).
  Fumarate <=> (S)-Malate. (S)-Malate <=> Fumarate + H2O (R01082, EC 4.2.1.2). Catalysed by fumarate hydratase, class II: fumC (AAG068_08670).
  Pyruvate => Oxaloacetate. ATP + Pyruvate + HCO3- <=> ADP + Orthophosphate + Oxaloacetate (R00344, EC 6.4.1.1). Catalysed by pyruvate carboxylase: pyc (AAG068_19795).
  Succinate => Succinyl-CoA. ATP + Succinate + CoA <=> ADP + Orthophosphate + Succinyl-CoA (R00405, EC 6.2.1.5). Catalysed by succinyl-CoA synthetase alpha subunit: sucD (AAG068_19225); succinyl-CoA synthetase beta subunit: sucC (AAG068_19230).

Modules complete in this genome
  Phosphate acetyltransferase-acetate kinase pathway, acetyl-CoA => acetate (M00579)
